A KEGG organism pathway
Organism: Chryseobacterium chendengshani (Prokaryotes > Bacteria > Bacteroidota > Chryseobacterium)
Genes are placed on KEGG's reference pathway by orthology. The organism may not use every step.
Only part of this genome's gene assignments is listed here.

## Reactions
- (2S,4S)-4-Hydroxy-2,3,4,5-tetrahydrodipicolinate => 2,3,4,5-Tetrahydrodipicolinate. 2,3,4,5-Tetrahydrodipicolinate + NAD+ + H2O <=> (2S,4S)-4-Hydroxy-2,3,4,5-tetrahydrodipicolinate + NADH + H+ (R04198, EC 1.17.1.8). Catalysed by 4-hydroxy-tetrahydrodipicolinate reductase: dapB (K0U91_02080).
- (2S,4S)-4-Hydroxy-2,3,4,5-tetrahydrodipicolinate => 2,3,4,5-Tetrahydrodipicolinate. 2,3,4,5-Tetrahydrodipicolinate + NADP+ + H2O <=> (2S,4S)-4-Hydroxy-2,3,4,5-tetrahydrodipicolinate + NADPH + H+ (R04199, EC 1.17.1.8). Catalysed by 4-hydroxy-tetrahydrodipicolinate reductase: dapB.

Name of this pathway: Monobactam biosynthesis - Chryseobacterium chendengshani
KEGG pathway cchn00261
Class: Metabolism > Biosynthesis of other secondary metabolites

Monobactams are beta-lactam antibiotics containing a monocyclic beta-lactam nucleus, which is structurally different from penicillin and cephalosporin core structures with another fused ring. This diagram shows biosynthesis of nocardicin A, a naturally occurring monobactam, via the pentapeptide formed by condensation of L-4-hydroxyphenylglycine (L-pHPG), L-arginine and L-serine. Other naturally occurring monobactams are also shown but the biosynthetic pathway is not yet fully characterized. Sulfazecin and other 3-aminomonobactamic acid derivatives are derived from serine or threonine, and tabtoxinine-beta-lactam is a phytotoxin. Aztreonam, a synthetic monobactam originally isolated as SQ 26,180 from Chromobacterium violaceum, is the first clinically used monobactam.
